Predicted complex C15orf61-FRMD3
Organism: Homo sapiens
Complex Portal accession: CPX-15548

Components:
1. FRMD3 (FERM domain-containing protein 3, UniProt A2A2Y4)
2. C15orf61 (Uncharacterized protein C15orf61, UniProt A6NNL5)

hu.MAP: huMAP3_01378.1
Evidence: machine learning method evidence used in automatic assertion (ECO:0008004)